Inorganic Ion Transport and Metabolism in Marinomonas aquimarina CECT 5080
Subsystem of EMBL GEMs Marinomonas aquimarina CECT 5080, a genome-scale metabolic model of Marinomonas aquimarina CECT 5080. It holds 33 reactions and 25 genes.
The model file names no subsystems; reactions are grouped by the subsystem or pathway that their identifiers have in BiGG, VMH, KEGG or MetaCyc, so a group may be only a fragment of its pathway.

reaction | equation | compartment | EC | gene rule | PMID
Arsenate reductase | Arsenate + 2 Reduced glutathione → Arsenite + Oxidized glutathione + H2O | cytosol | 1.20.4.1 | WP_067210655.1 | -
Calcium / sodium antiporter (1:1) | Calcium [cytosol] + Sodium [periplasm] ⇌ Sodium [cytosol] + Calcium [periplasm] | several | - | WP_067207292.1 | -
Chloride transport out via proton antiport (2:1) (periplasm) | H+ [cytosol] + 2 Chloride [periplasm] → 2 Chloride [cytosol] + H+ [periplasm] | several | - | WP_082861150.1 | -
Cobalt (Co+2) ABC transporter (periplasm) | ATP [cytosol] + Co2+ [cytosol] + H2O [cytosol] → ADP [cytosol] + H+ [cytosol] + Phosphate [cytosol] + Co2+ [periplasm] | several | - | WP_017513344.1 | -
Cobalt (Co+2) transport out via proton antiport (periplasm) | Co2+ [cytosol] + H+ [periplasm] → H+ [cytosol] + Co2+ [periplasm] | several | - | WP_003821153.1 | -
Copper (Cu+2) ABC transporter (periplasm) | ATP [cytosol] + Cu2+ [cytosol] + H2O [cytosol] → ADP [cytosol] + H+ [cytosol] + Phosphate [cytosol] + Cu2+ [periplasm] | several | 3.6.3.4 | WP_017513344.1 | -
Iron (II) transport via ABC system (periplasm) | ATP [cytosol] + H2O [cytosol] + Fe2+ [periplasm] → ADP [cytosol] + Fe2+ [cytosol] + H+ [cytosol] + Phosphate [cytosol] | several | - | WP_067210684.1 | -
Iron (III) transport via ABC system (periplasm to cytoplasm) | ATP [cytosol] + H2O [cytosol] + Fe3+ [periplasm] → ADP [cytosol] + Fe3+ [cytosol] + H+ [cytosol] + Phosphate [cytosol] | several | 3.6.3.30 | WP_067207458.1 and WP_067212024.1 and WP_067212134.1 | -
Fe-enterobactin transport via ABC system (periplasm) | ATP [cytosol] + H2O [cytosol] + Fe-enterobactin [periplasm] → ADP [cytosol] + Fe-enterobactin [cytosol] + H+ [cytosol] + Phosphate [cytosol] | several | 3.6.3.34 | - | -
Fe-enterobactin reduction (Fe(III)-unloading) | 2 Fe-enterobactin + Reduced FMN → 2 Enterochelin + 2 Fe2+ + FMN + 2 H+ | cytosol | - | - | -
Glycosyl transferase | Enterochelin + UDPglucose → H+ + UDP + Enterobactin monoglycosylated | cytosol | - | - | -
Glycosyl transferase | UDPglucose + Enterobactin monoglycosylated → H+ + UDP + Salmochelin-S4 | cytosol | - | - | -
Mercury (Hg+2) ABC transporter (periplasm) | ATP [cytosol] + H2O [cytosol] + Hg2+ [cytosol] → ADP [cytosol] + H+ [cytosol] + Phosphate [cytosol] + Hg2+ [periplasm] | several | - | WP_017513344.1 | -
Magnesium (Mg+2) transport in/out via proton antiport (periplasm) | 2 H+ [cytosol] + Magnesium [periplasm] ⇌ Magnesium [cytosol] + 2 H+ [periplasm] | several | - | - | -
Manganese (Mn+2) transport out via proton antiport (periplasm) | Mn2+ [cytosol] + H+ [periplasm] → H+ [cytosol] + Mn2+ [periplasm] | several | - | WP_003821153.1 | -
Molybdate transport via ABC system (periplasm) | ATP [cytosol] + H2O [cytosol] + Molybdate [periplasm] → ADP [cytosol] + H+ [cytosol] + Molybdate [cytosol] + Phosphate [cytosol] | several | 3.6.3.29 | - | -
Sodium proton antiporter (H:NA is 1.5) (periplasm) | 2 Sodium [cytosol] + 3 H+ [periplasm] → 3 H+ [cytosol] + 2 Sodium [periplasm] | several | - | WP_067208868.1 | -
Sodium transport out via proton antiport (cytoplasm to periplasm) | Sodium [cytosol] + H+ [periplasm] → H+ [cytosol] + Sodium [periplasm] | several | - | WP_067207898.1 or WP_067208281.1 or WP_067213281.1 | -
Ammonia reversible transport (periplasm) | Ammonium [periplasm] ⇌ Ammonium [cytosol] | several | - | none (spontaneous) | -
Phosphate transport via ABC system (uptake, periplasm) | ATP [cytosol] + H2O [cytosol] + Phosphate [periplasm] → ADP [cytosol] + H+ [cytosol] + 2 Phosphate [cytosol] | several | 3.6.3.27 | WP_067205852.1 and WP_067205855.1 and WP_067206145.1 and WP_082861003.1 | -
Salmochelin S4 transport secretion periplasm | H+ [periplasm] + Salmochelin-S4 [periplasm] → H+ [cytosol] + Salmochelin-S4 [extracellular space] | several | - | - | -
Sulfate transport in via proton symport (periplasm to cytoplasm) | H+ [periplasm] + Sulfate [periplasm] → H+ [cytosol] + Sulfate [cytosol] | several | - | - | -
Cadmium (Cd+2) ABC transporter (periplasm) | ATP [cytosol] + Cadmium [cytosol] + H2O [cytosol] → ADP [cytosol] + H+ [cytosol] + Phosphate [cytosol] + Cadmium [periplasm] | several | 3.6.3.46 | WP_017513344.1 | -
Cadmium (+2) transport in via permease (no H+) | Cadmium [periplasm] → Cadmium [cytosol] | several | - | - | -
Cadmium (Cd+2) transport out via proton antiport (periplasm) | Cadmium [cytosol] + H+ [periplasm] → H+ [cytosol] + Cadmium [periplasm] | several | - | WP_003821153.1 | -
Potassium transport in via proton symport (periplasm) | H+ [periplasm] + Potassium [periplasm] → H+ [cytosol] + Potassium [cytosol] | several | - | WP_067205683.1 or (WP_067205683.1 and WP_067205686.1) | -
Potassium transport out via proton antiport (periplasm) | Potassium [cytosol] + H+ [periplasm] → H+ [cytosol] + Potassium [periplasm] | several | - | WP_067208278.1 or WP_067208281.1 or WP_067209671.1 or WP_067213281.1 or WP_067332964.1 | -
Nickle (Ni+2) ABC transporter (periplasm) | ATP [cytosol] + H2O [cytosol] + Nickel [cytosol] → ADP [cytosol] + H+ [cytosol] + Phosphate [cytosol] + Nickel [periplasm] | several | 3.6.3.24 | WP_017513344.1 | -
Nickel (+2) transport in via permease (no H+) | Nickel [periplasm] → Nickel [cytosol] | several | - | - | -
Nickle (Ni+2) transport out via proton antiport (periplasm) | Nickel [cytosol] + H+ [periplasm] → H+ [cytosol] + Nickel [periplasm] | several | - | WP_003821153.1 | -
Zinc (Zn+2) ABC transporter, efflux (periplasm) | ATP [cytosol] + H2O [cytosol] + Zinc [cytosol] → ADP [cytosol] + H+ [cytosol] + Phosphate [cytosol] + Zinc [periplasm] | several | 3.6.3.5 | WP_017513344.1 | -
Zinc (Zn+2) transport via ABC system (periplasm) | ATP [cytosol] + H2O [cytosol] + Zinc [periplasm] → ADP [cytosol] + H+ [cytosol] + Phosphate [cytosol] + Zinc [cytosol] | several | 3.6.3.5 | WP_067208061.1 and WP_067208064.1 and WP_067332968.1 | -
Zinc (Zn+2) transport out via proton antiport (periplasm) | Zinc [cytosol] + H+ [periplasm] → H+ [cytosol] + Zinc [periplasm] | several | - | WP_003821153.1 | -